A KEGG organism pathway
Organism: Streptococcus ratti (Prokaryotes > Bacteria > Bacilli > Streptococcus)
Genes are placed on KEGG's reference pathway by orthology. The organism may not use every step.

## Reaction sequence 1
(1) Acetyl-[acyl-carrier protein] + Malonyl-[acyl-carrier protein] => Acetoacetyl-[acp]. Acetyl-[acyl-carrier protein] + Malonyl-[acyl-carrier protein] <=> Acetoacetyl-[acp] + CO2 + Acyl-carrier protein (R04355, EC 2.3.1.179). Catalysed by 3-oxoacyl-[acyl-carrier-protein] synthase II: fabF (FY406_05840).
(2) Acetoacetyl-[acp] <=> (3R)-3-Hydroxybutanoyl-[acyl-carrier protein]. (3R)-3-Hydroxybutanoyl-[acyl-carrier protein] + NADP+ <=> Acetoacetyl-[acp] + NADPH + H+ (R04533, EC 1.1.1.100). Catalysed by 3-oxoacyl-[acyl-carrier protein] reductase: fabG (FY406_05835).
(3) (3R)-3-Hydroxybutanoyl-[acyl-carrier protein] <=> But-2-enoyl-[acyl-carrier protein]. (3R)-3-Hydroxybutanoyl-[acyl-carrier protein] <=> But-2-enoyl-[acyl-carrier protein] + H2O (R04428, EC 4.2.1.59). Catalysed by 3-hydroxyacyl-[acyl-carrier-protein] dehydratase: fabZ (FY406_05850).
(4) But-2-enoyl-[acyl-carrier protein] <=> Butyryl-[acp]. Butyryl-[acp] + NAD+ <=> But-2-enoyl-[acyl-carrier protein] + NADH + H+ (R04429, EC 1.3.1.9). Catalysed by enoyl-[acyl-carrier protein] reductase II: fabK (FY406_05825).
(5) Butyryl-[acp] + Malonyl-[acyl-carrier protein] => 3-Oxohexanoyl-[acp]. Butyryl-[acp] + Malonyl-[acyl-carrier protein] <=> 3-Oxohexanoyl-[acp] + CO2 + Acyl-carrier protein (R04952, EC 2.3.1.179). Catalysed by 3-oxoacyl-[acyl-carrier-protein] synthase II: fabF.
(6) 3-Oxohexanoyl-[acp] <=> (3R)-3-Hydroxyhexanoyl-[acyl-carrier protein]. (3R)-3-Hydroxyhexanoyl-[acyl-carrier protein] + NADP+ <=> 3-Oxohexanoyl-[acp] + NADPH + H+ (R04953, EC 1.1.1.100). Catalysed by 3-oxoacyl-[acyl-carrier protein] reductase: fabG.
(7) (3R)-3-Hydroxyhexanoyl-[acyl-carrier protein] <=> trans-Hex-2-enoyl-[acp]. (3R)-3-Hydroxyhexanoyl-[acyl-carrier protein] <=> trans-Hex-2-enoyl-[acp] + H2O (R04954, EC 4.2.1.59). Catalysed by 3-hydroxyacyl-[acyl-carrier-protein] dehydratase: fabZ.
(8) trans-Hex-2-enoyl-[acp] <=> Hexanoyl-[acp]. Hexanoyl-[acp] + NAD+ <=> trans-Hex-2-enoyl-[acp] + NADH + H+ (R04955, EC 1.3.1.9). Catalysed by enoyl-[acyl-carrier protein] reductase II: fabK.
(9) Hexanoyl-[acp] + Malonyl-[acyl-carrier protein] => 3-Oxooctanoyl-[acp]. Hexanoyl-[acp] + Malonyl-[acyl-carrier protein] <=> 3-Oxooctanoyl-[acp] + CO2 + Acyl-carrier protein (R04957, EC 2.3.1.179). Catalysed by 3-oxoacyl-[acyl-carrier-protein] synthase II: fabF.
(10) 3-Oxooctanoyl-[acp] <=> (3R)-3-Hydroxyoctanoyl-[acyl-carrier protein]. (3R)-3-Hydroxyoctanoyl-[acyl-carrier protein] + NADP+ <=> 3-Oxooctanoyl-[acp] + NADPH + H+ (R04536, EC 1.1.1.100). Catalysed by 3-oxoacyl-[acyl-carrier protein] reductase: fabG.
(11) (3R)-3-Hydroxyoctanoyl-[acyl-carrier protein] <=> trans-Oct-2-enoyl-[acp]. (3R)-3-Hydroxyoctanoyl-[acyl-carrier protein] <=> trans-Oct-2-enoyl-[acp] + H2O (R04537, EC 4.2.1.59). Catalysed by 3-hydroxyacyl-[acyl-carrier-protein] dehydratase: fabZ.
(12) trans-Oct-2-enoyl-[acp] <=> Octanoyl-[acp]. Octanoyl-[acp] + NAD+ <=> trans-Oct-2-enoyl-[acp] + NADH + H+ (R04958, EC 1.3.1.9). Catalysed by enoyl-[acyl-carrier protein] reductase II: fabK.
(13) Octanoyl-[acp] + Malonyl-[acyl-carrier protein] => 3-Oxodecanoyl-[acp]. Octanoyl-[acp] + Malonyl-[acyl-carrier protein] <=> 3-Oxodecanoyl-[acp] + CO2 + Acyl-carrier protein (R04960, EC 2.3.1.179). Catalysed by 3-oxoacyl-[acyl-carrier-protein] synthase II: fabF.
(14) 3-Oxodecanoyl-[acp] <=> (3R)-3-Hydroxydecanoyl-[acyl-carrier protein]. (3R)-3-Hydroxydecanoyl-[acyl-carrier protein] + NADP+ <=> 3-Oxodecanoyl-[acp] + NADPH (R04534, EC 1.1.1.100). Catalysed by 3-oxoacyl-[acyl-carrier protein] reductase: fabG.
(15) (3R)-3-Hydroxydecanoyl-[acyl-carrier protein] <=> trans-Dec-2-enoyl-[acp]. (3R)-3-Hydroxydecanoyl-[acyl-carrier protein] <=> trans-Dec-2-enoyl-[acp] + H2O (R04535, EC 4.2.1.59). Catalysed by 3-hydroxyacyl-[acyl-carrier-protein] dehydratase: fabZ.
(16) trans-Dec-2-enoyl-[acp] <=> Decanoyl-[acp]. Decanoyl-[acp] + NAD+ <=> trans-Dec-2-enoyl-[acp] + NADH + H+ (R04961, EC 1.3.1.9). Catalysed by enoyl-[acyl-carrier protein] reductase II: fabK.
(17) Decanoyl-[acp] + Malonyl-[acyl-carrier protein] => 3-Oxododecanoyl-[acp]. Decanoyl-[acp] + Malonyl-[acyl-carrier protein] <=> 3-Oxododecanoyl-[acp] + CO2 + Acyl-carrier protein (R04963, EC 2.3.1.179). Catalysed by 3-oxoacyl-[acyl-carrier-protein] synthase II: fabF.
(18) 3-Oxododecanoyl-[acp] <=> (3R)-3-Hydroxydodecanoyl-[acyl-carrier protein]. (3R)-3-Hydroxydodecanoyl-[acyl-carrier protein] + NADP+ <=> 3-Oxododecanoyl-[acp] + NADPH + H+ (R04964, EC 1.1.1.100). Catalysed by 3-oxoacyl-[acyl-carrier protein] reductase: fabG.
(19) (3R)-3-Hydroxydodecanoyl-[acyl-carrier protein] <=> trans-Dodec-2-enoyl-[acp]. (3R)-3-Hydroxydodecanoyl-[acyl-carrier protein] <=> trans-Dodec-2-enoyl-[acp] + H2O (R04965, EC 4.2.1.59). Catalysed by 3-hydroxyacyl-[acyl-carrier-protein] dehydratase: fabZ.
(20) trans-Dodec-2-enoyl-[acp] <=> Dodecanoyl-[acyl-carrier protein]. Dodecanoyl-[acyl-carrier protein] + NAD+ <=> trans-Dodec-2-enoyl-[acp] + NADH + H+ (R04724, EC 1.3.1.9). Catalysed by enoyl-[acyl-carrier protein] reductase II: fabK.
(21) Dodecanoyl-[acyl-carrier protein] + Malonyl-[acyl-carrier protein] => 3-Oxotetradecanoyl-[acp]. Dodecanoyl-[acyl-carrier protein] + Malonyl-[acyl-carrier protein] <=> 3-Oxotetradecanoyl-[acp] + CO2 + Acyl-carrier protein (R04726, EC 2.3.1.179). Catalysed by 3-oxoacyl-[acyl-carrier-protein] synthase II: fabF.
(22) 3-Oxotetradecanoyl-[acp] <=> (3R)-3-Hydroxytetradecanoyl-[acyl-carrier protein]. (3R)-3-Hydroxytetradecanoyl-[acyl-carrier protein] + NADP+ <=> 3-Oxotetradecanoyl-[acp] + NADPH + H+ (R04566, EC 1.1.1.100). Catalysed by 3-oxoacyl-[acyl-carrier protein] reductase: fabG.
(23) (3R)-3-Hydroxytetradecanoyl-[acyl-carrier protein] <=> trans-Tetradec-2-enoyl-[acp]. (3R)-3-Hydroxytetradecanoyl-[acyl-carrier protein] <=> trans-Tetradec-2-enoyl-[acp] + H2O (R04568, EC 4.2.1.59). Catalysed by 3-hydroxyacyl-[acyl-carrier-protein] dehydratase: fabZ.
(24) trans-Tetradec-2-enoyl-[acp] <=> Tetradecanoyl-[acp]. Tetradecanoyl-[acp] + NAD+ <=> trans-Tetradec-2-enoyl-[acp] + NADH + H+ (R04966, EC 1.3.1.9). Catalysed by enoyl-[acyl-carrier protein] reductase II: fabK.
(25) Tetradecanoyl-[acp] + Malonyl-[acyl-carrier protein] => 3-Oxohexadecanoyl-[acp]. Tetradecanoyl-[acp] + Malonyl-[acyl-carrier protein] <=> 3-Oxohexadecanoyl-[acp] + CO2 + Acyl-carrier protein (R04968, EC 2.3.1.179). Catalysed by 3-oxoacyl-[acyl-carrier-protein] synthase II: fabF.
(26) 3-Oxohexadecanoyl-[acp] <=> (3R)-3-Hydroxypalmitoyl-[acyl-carrier protein]. (3R)-3-Hydroxypalmitoyl-[acyl-carrier protein] + NADP+ <=> 3-Oxohexadecanoyl-[acp] + NADPH + H+ (R04543, EC 1.1.1.100). Catalysed by 3-oxoacyl-[acyl-carrier protein] reductase: fabG.
(27) (3R)-3-Hydroxypalmitoyl-[acyl-carrier protein] <=> trans-Hexadec-2-enoyl-[acp]. (3R)-3-Hydroxypalmitoyl-[acyl-carrier protein] <=> trans-Hexadec-2-enoyl-[acp] + H2O (R04544, EC 4.2.1.59). Catalysed by 3-hydroxyacyl-[acyl-carrier-protein] dehydratase: fabZ.
(28) trans-Hexadec-2-enoyl-[acp] <=> Hexadecanoyl-[acp]. Hexadecanoyl-[acp] + NAD+ <=> trans-Hexadec-2-enoyl-[acp] + NADH + H+ (R04969, EC 1.3.1.9). Catalysed by enoyl-[acyl-carrier protein] reductase II: fabK.

## Reaction sequence 2 (genes listed for only part of it)
(1) Acetyl-CoA <=> Malonyl-CoA. ATP + Acetyl-CoA + HCO3- <=> ADP + Orthophosphate + Malonyl-CoA (R00742, EC 6.4.1.2). Catalysed by acetyl-CoA carboxylase, biotin carboxylase subunit: FY406_03090, accC (FY406_05855); acetyl-CoA carboxylase carboxyl transferase subunit alpha: FY406_05865; acetyl-CoA carboxylase carboxyl transferase subunit beta: FY406_05860; acetyl-CoA carboxylase biotin carboxyl carrier protein: FY406_05845.
(2) Malonyl-CoA => Malonyl-[acyl-carrier protein]. Malonyl-CoA + Acyl-carrier protein <=> CoA + Malonyl-[acyl-carrier protein] (R01626, EC 2.3.1.39). Catalysed by [acyl-carrier-protein] S-malonyltransferase: fabD (FY406_05830).
(3) From the substrate of step 1: Acetyl-CoA => Acetyl-[acyl-carrier protein]. Reaction R01624. No gene is listed for this step.
(4) Acetyl-[acyl-carrier protein] + Malonyl-[acyl-carrier protein] => Acetoacetyl-[acp]. Reaction R04355 (fabF), as in step 1 of reaction sequence 1.
Alternative to steps 3-4: Acetyl-CoA + Malonyl-[acyl-carrier protein] => Acetoacetyl-[acp]. Acetyl-CoA + Malonyl-[acyl-carrier protein] <=> Acetoacetyl-[acp] + CoA + CO2 (R10707, EC 2.3.1.180). Catalysed by 3-oxoacyl-[acyl-carrier-protein] synthase III: FY406_05815.

## Further reactions
Acyl-[acyl-carrier protein] + Malonyl-[acyl-carrier protein] => 3-Oxoacyl-[acyl-carrier protein]. Acyl-[acyl-carrier protein] + Malonyl-[acyl-carrier protein] <=> 3-Oxoacyl-[acyl-carrier protein] + CO2 + Acyl-carrier protein (R02768, EC 2.3.1.179). Catalysed by 3-oxoacyl-[acyl-carrier-protein] synthase II: fabF.
3-Oxoacyl-[acyl-carrier protein] <=> (3R)-3-Hydroxyacyl-[acyl-carrier protein]. (3R)-3-Hydroxyacyl-[acyl-carrier protein] + NADP+ <=> 3-Oxoacyl-[acyl-carrier protein] + NADPH + H+ (R02767, EC 1.1.1.100). Catalysed by 3-oxoacyl-[acyl-carrier protein] reductase: fabG.
(3R)-3-Hydroxyacyl-[acyl-carrier protein] <=> trans-2,3-Dehydroacyl-[acyl-carrier protein]. (3R)-3-Hydroxyacyl-[acyl-carrier protein] <=> trans-2,3-Dehydroacyl-[acyl-carrier protein] + H2O (R10208, EC 4.2.1.59). Catalysed by 3-hydroxyacyl-[acyl-carrier-protein] dehydratase: fabZ.
trans-2,3-Dehydroacyl-[acyl-carrier protein] <=> Acyl-[acyl-carrier protein]. Acyl-[acyl-carrier protein] + NAD+ <=> trans-2,3-Dehydroacyl-[acyl-carrier protein] + NADH + H+ (R01403, EC 1.3.1.9). Catalysed by enoyl-[acyl-carrier protein] reductase II: fabK.
Hexadecanoyl-[acp] + Malonyl-[acyl-carrier protein] => 3-Oxostearoyl-[acp]. Hexadecanoyl-[acp] + Malonyl-[acyl-carrier protein] <=> 3-Oxostearoyl-[acp] + Acyl-carrier protein + CO2 (R07762, EC 2.3.1.179). Catalysed by 3-oxoacyl-[acyl-carrier-protein] synthase II: fabF.
3-Oxostearoyl-[acp] <=> (3R)-3-Hydroxyoctadecanoyl-[acyl-carrier protein]. 3-Oxostearoyl-[acp] + NADPH + H+ <=> (3R)-3-Hydroxyoctadecanoyl-[acyl-carrier protein] + NADP+ (R07763, EC 1.1.1.100). Catalysed by 3-oxoacyl-[acyl-carrier protein] reductase: fabG.
(3R)-3-Hydroxyoctadecanoyl-[acyl-carrier protein] <=> (2E)-Octadecenoyl-[acp]. (3R)-3-Hydroxyoctadecanoyl-[acyl-carrier protein] <=> (2E)-Octadecenoyl-[acp] + H2O (R07764, EC 2.3.1.-, 4.2.1.-). Catalysed by 3-hydroxyacyl-[acyl-carrier-protein] dehydratase: fabZ.
(2E)-Octadecenoyl-[acp] <=> Octadecanoyl-[acyl-carrier protein]. (2E)-Octadecenoyl-[acp] + NADH + H+ <=> Octadecanoyl-[acyl-carrier protein] + NAD+ (R07765, EC 1.3.1.9). Catalysed by enoyl-[acyl-carrier protein] reductase II: fabK.
trans-Dec-2-enoyl-[acp] <=> cis-Dec-3-enoyl-[acp] (R07639, EC 5.3.3.14). Catalysed by trans-2-decenoyl-[acyl-carrier protein] isomerase: FY406_05805.

## Other genes on the map
FY406_03030: acyl carrier protein [K02078]
FY406_05820: acyl carrier protein [K02078]

Name of this pathway: Fatty acid biosynthesis - Streptococcus ratti
KEGG pathway srat00061
Class: Metabolism > Lipid metabolism

## Modules complete in this genome
Fatty acid biosynthesis, initiation (M00082)
Fatty acid biosynthesis, elongation (M00083)
